L-phenylalanine degradation in Micromonospora craterilacus

Class: Amino-acid degradation. Proteins placed by automatic annotation (unreviewed entries).

Other members. Genes: fahA (C1I95_15200, A0A2W2EVM6)
